Pathway: Lysine biosynthesis - Ktedonosporobacter rubrisoli
KEGG pathway kbs00300
Organism: Ktedonosporobacter rubrisoli (Prokaryotes > Bacteria > Chloroflexota > Ktedonosporobacter)
Genes are placed on KEGG's reference pathway by orthology. The organism may not use every step.
Class: Metabolism > Amino acid metabolism

Lysine biosynthesis, mediated by LysW, 2-aminoadipate => lysine (module M00031, complete in this genome)
Step 1: L-2-Aminoadipate => LysW-gamma-L-alpha-aminoadipate. L-2-Aminoadipate + alpha-Aminoadipate carrier protein LysW + ATP <=> LysW-gamma-L-alpha-aminoadipate + ADP + Orthophosphate (R09775, EC 6.3.2.43). Catalysed by [lysine-biosynthesis-protein LysW]---L-2-aminoadipate ligase: lysX (EPA93_38760).
Step 2: LysW-gamma-L-alpha-aminoadipate => LysW-gamma-L-alpha-aminoadipyl 6-phosphate. LysW-gamma-L-alpha-aminoadipate + ATP <=> LysW-gamma-L-alpha-aminoadipyl 6-phosphate + ADP (R09776, EC 2.7.2.17). Catalysed by [amino group carrier protein]-L-2-aminoadipate/L-glutamate 6-kinase: EPA93_38770.
Step 3: LysW-gamma-L-alpha-aminoadipyl 6-phosphate => LysW-gamma-L-alpha-aminoadipate 6-semialdehyde. LysW-gamma-L-alpha-aminoadipyl 6-phosphate + NADPH + H+ <=> LysW-gamma-L-alpha-aminoadipate 6-semialdehyde + NADP+ + Orthophosphate (R09777, EC 1.2.1.103). Catalysed by [amino group carrier protein]-6-phospho-L-2-aminoadipate/5-phospho-L-glutamate reductase: EPA93_38765.
Step 4: LysW-gamma-L-alpha-aminoadipate 6-semialdehyde => LysW-gamma-L-lysine. LysW-gamma-L-alpha-aminoadipate 6-semialdehyde + L-Glutamate <=> LysW-gamma-L-lysine + 2-Oxoglutarate (R09778, EC 2.6.1.118). Catalysed by [amino-group carrier protein]-gamma-(L-lysyl/L-ornithyl)-L-glutamate aminotransferase: EPA93_38775.
Step 5: LysW-gamma-L-lysine => L-Lysine. LysW-gamma-L-lysine + H2O <=> L-Lysine + alpha-Aminoadipate carrier protein LysW (R09779, EC 3.5.1.130). Catalysed by [amino group carrier protein]-lysine/ornithine hydrolase: EPA93_38775.

Lysine biosynthesis, succinyl-DAP pathway, aspartate => lysine (module M00016, partly present)
Step 1: L-Aspartate => 4-Phospho-L-aspartate. ATP + L-Aspartate <=> ADP + 4-Phospho-L-aspartate (R00480, EC 2.7.2.4). Catalysed by aspartate kinase: EPA93_25980.
Step 2: 4-Phospho-L-aspartate => L-Aspartate 4-semialdehyde. L-Aspartate 4-semialdehyde + Orthophosphate + NADP+ <=> 4-Phospho-L-aspartate + NADPH + H+ (R02291, EC 1.2.1.11). Catalysed by aspartate-semialdehyde dehydrogenase: asd (EPA93_25985).
Step 3: L-Aspartate 4-semialdehyde => (2S,4S)-4-Hydroxy-2,3,4,5-tetrahydrodipicolinate. L-Aspartate 4-semialdehyde + Pyruvate <=> (2S,4S)-4-Hydroxy-2,3,4,5-tetrahydrodipicolinate + H2O (R10147, EC 4.3.3.7). Catalysed by 4-hydroxy-tetrahydrodipicolinate synthase: EPA93_45820, EPA93_05855, hpaI (EPA93_14155).
Step 4: (2S,4S)-4-Hydroxy-2,3,4,5-tetrahydrodipicolinate => 2,3,4,5-Tetrahydrodipicolinate. Reaction R04198 or R04199. No gene is listed for this step.
Step 5: 2,3,4,5-Tetrahydrodipicolinate => N-Succinyl-2-L-amino-6-oxoheptanedioate. Reaction R04365. No gene is listed for this step.
Step 6: N-Succinyl-2-L-amino-6-oxoheptanedioate <=> N-Succinyl-LL-2,6-diaminoheptanedioate. N-Succinyl-LL-2,6-diaminoheptanedioate + 2-Oxoglutarate <=> N-Succinyl-2-L-amino-6-oxoheptanedioate + L-Glutamate (R04475, EC 2.6.1.17). Catalysed by acetylornithine/N-succinyldiaminopimelate aminotransferase: EPA93_40610; N-succinyldiaminopimelate aminotransferase: EPA93_23580.
Step 7: N-Succinyl-LL-2,6-diaminoheptanedioate => LL-2,6-Diaminoheptanedioate. N-Succinyl-LL-2,6-diaminoheptanedioate + H2O <=> Succinate + LL-2,6-Diaminoheptanedioate (R02734, EC 3.5.1.18). Catalysed by succinyl-diaminopimelate desuccinylase: EPA93_40005, EPA93_02240, EPA93_02525.
Step 8: LL-2,6-Diaminoheptanedioate <=> meso-2,6-Diaminoheptanedioate. Reaction R02735. No gene is listed for this step.
Step 9: meso-2,6-Diaminoheptanedioate => L-Lysine. meso-2,6-Diaminoheptanedioate <=> L-Lysine + CO2 (R00451, EC 4.1.1.20). Catalysed by diaminopimelate decarboxylase: lysA (EPA93_20685), lysA (EPA93_06680).

Further reactions
  2-Oxoglutarate + Acetyl-CoA => (R)-2-Hydroxybutane-1,2,4-tricarboxylate. Acetyl-CoA + H2O + 2-Oxoglutarate <=> (R)-2-Hydroxybutane-1,2,4-tricarboxylate + CoA (R00271, EC 2.3.3.14). Catalysed by homocitrate synthase: EPA93_38780.
  2-Oxoadipate <=> L-2-Aminoadipate. L-2-Aminoadipate + 2-Oxoglutarate <=> 2-Oxoadipate + L-Glutamate (R01939, EC 2.6.1.39). Catalysed by 2-aminoadipate transaminase: EPA93_19055, EPA93_21510.
  2,3,4,5-Tetrahydrodipicolinate <=> LL-2,6-Diaminoheptanedioate. LL-2,6-Diaminoheptanedioate + 2-Oxoglutarate <=> 2,3,4,5-Tetrahydrodipicolinate + L-Glutamate + H2O (R07613, EC 2.6.1.83). Catalysed by LL-diaminopimelate aminotransferase: EPA93_40675, EPA93_13950.
  meso-2,6-Diaminoheptanedioate => UDP-N-acetylmuramoyl-L-alanyl-gamma-D-glutamyl-meso-2,6-diaminopimelate. ATP + UDP-N-acetylmuramoyl-L-alanyl-D-glutamate + meso-2,6-Diaminoheptanedioate <=> ADP + Orthophosphate + UDP-N-acetylmuramoyl-L-alanyl-gamma-D-glutamyl-meso-2,6-diaminopimelate (R02788, EC 6.3.2.13). Catalysed by UDP-N-acetylmuramoyl-L-alanyl-D-glutamate--2,6-diaminopimelate ligase: EPA93_41930.
  UDP-N-acetylmuramoyl-L-alanyl-gamma-D-glutamyl-meso-2,6-diaminopimelate => UDP-N-acetylmuramoyl-L-alanyl-D-glutamyl-6-carboxy-L-lysyl-D-alanyl-D-alanine. ATP + UDP-N-acetylmuramoyl-L-alanyl-gamma-D-glutamyl-meso-2,6-diaminopimelate + D-Alanyl-D-alanine <=> ADP + Orthophosphate + UDP-N-acetylmuramoyl-L-alanyl-D-glutamyl-6-carboxy-L-lysyl-D-alanyl-D-alanine (R04617, EC 6.3.2.10). Catalysed by Alr-MurF fusion protein: alr (EPA93_26370); UDP-N-acetylmuramoyl-tripeptide--D-alanyl-D-alanine ligase: EPA93_09960, EPA93_12140.
  L-Homoserine <=> L-Aspartate 4-semialdehyde. L-Homoserine + NAD+ <=> L-Aspartate 4-semialdehyde + NADH + H+ (R01773, EC 1.1.1.3). Catalysed by homoserine dehydrogenase: EPA93_19295, EPA93_00530.
  L-Homoserine <=> L-Aspartate 4-semialdehyde. L-Homoserine + NADP+ <=> L-Aspartate 4-semialdehyde + NADPH + H+ (R01775, EC 1.1.1.3). Catalysed by homoserine dehydrogenase: EPA93_19295, EPA93_00530.

Compounds on the reference map, across all species
Acetyl-CoA; 2-Oxoglutarate; L-Lysine; L-Aspartate; L-Homoserine; 2-Oxoadipate; L-Aspartate 4-semialdehyde; N6-(L-1,3-Dicarboxypropyl)-L-lysine; LL-2,6-Diaminoheptanedioate; meso-2,6-Diaminoheptanedioate; L-2-Aminoadipate; (R)-2-Hydroxybutane-1,2,4-tricarboxylate; 4-Phospho-L-aspartate; L-2-Amino-6-oxoheptanedioate; 2,3,4,5-Tetrahydrodipicolinate; (Z)-But-1-ene-1,2,4-tricarboxylate; L-2-Aminoadipate 6-semialdehyde; N6-Acetyl-LL-2,6-diaminoheptanedioate; N-Succinyl-LL-2,6-diaminoheptanedioate; N-Succinyl-2-L-amino-6-oxoheptanedioate; UDP-N-acetylmuramoyl-L-alanyl-gamma-D-glutamyl-meso-2,6-diaminopimelate; UDP-N-acetylmuramoyl-L-alanyl-D-glutamyl-6-carboxy-L-lysyl-D-alanyl-D-alanine; alpha-Aminoadipoyl-S-acyl enzyme; N-Acetyl-L-2-amino-6-oxopimelate; L-2-Aminoadipate adenylate; Homoisocitrate; L-Pyrrolysine; LysW-gamma-L-alpha-aminoadipate; LysW-gamma-L-alpha-aminoadipyl 6-phosphate; LysW-gamma-L-alpha-aminoadipate 6-semialdehyde; LysW-gamma-L-lysine; (2S,4S)-4-Hydroxy-2,3,4,5-tetrahydrodipicolinate; (2R,3R)-3-Methylornithine; (2R,3R)-3-Methylornithinyl-N6-lysine; (2R,3R)-3-Methylglutamyl-5-semialdehyde-N6-lysine

Modules complete in this genome
  Lysine biosynthesis, mediated by LysW, 2-aminoadipate => lysine (M00031)

Related pathways
  Glycolysis / Gluconeogenesis; Citrate cycle (TCA cycle); Alanine, aspartate and glutamate metabolism; Glycine, serine and threonine metabolism; Lysine degradation; Peptidoglycan biosynthesis; Pyruvate metabolism
